Organism: Aquilegia oxysepala
Source: MapMan bin assignment (PLAZA 5.0)

Asparagine (7):
Aqoxy7G01090, Aqoxy7G01096, Aqoxy5G01158, Aqoxy4G02506, Aqoxy2G00323, Aqoxy3G03735, Aqoxy6G00802

Acids (54):
Aqoxy6G01744, Aqoxy3G02388, Aqoxy3G00793, Aqoxy4G00736, Aqoxy5G02658, Aqoxy2G01924, Aqoxy1G01059, Aqoxy6G02338, Aqoxy7G00607, Aqoxy2G00595, Aqoxy2G03438, Aqoxy5G02471, Aqoxy7G01127, Aqoxy2G03461, Aqoxy1G02381, Aqoxy7G01409, Aqoxy4G03017, Aqoxy7G04074, Aqoxy3G00597, Aqoxy2G03462, Aqoxy5G00835, Aqoxy2G03779, Aqoxy7G00589, Aqoxy5G00424, Aqoxy5G00561,
Aqoxy4G00995, Aqoxy4G00412, Aqoxy1G03502, Aqoxy7G03109, Aqoxy3G00171, Aqoxy7G01023, Aqoxy1G01703, Aqoxy1G00243, Aqoxy1G03498, Aqoxy2G00577, Aqoxy7G02353, Aqoxy3G03953, Aqoxy167s001, Aqoxy6G00017, Aqoxy4G02219, Aqoxy7G03282, Aqoxy5G02610, Aqoxy7G03851, Aqoxy3G00741, Aqoxy7G01411, Aqoxy2G03110, Aqoxy7G02277, Aqoxy5G01458, Aqoxy5G02966, Aqoxy2G00352,
Aqoxy3G03468, Aqoxy6G01748, Aqoxy2G00600, Aqoxy1G03163

MapMan bin: Amino acid metabolism > biosynthesis > aspartate family
Identifier: 4.1.2
Parent bin: Amino acid metabolism > biosynthesis
Child terms with annotated genes: Amino acid metabolism > biosynthesis > aspartate family > asparagine (7); Amino acid metabolism > biosynthesis > aspartate family > aspartate-derived amino acids (54)
